Purine metabolism - Streptococcus acidominimus
KEGG pathway saco00230
Organism: Streptococcus acidominimus (Prokaryotes > Bacteria > Bacilli > Streptococcus)
Genes are placed on KEGG's reference pathway by orthology. The organism may not use every step.
Class: Metabolism > Nucleotide metabolism

[De novo purine biosynthesis, PRPP + glutamine => IMP (module M00048, complete in this genome)]
1) 5-Phospho-alpha-D-ribose 1-diphosphate + L-Glutamine => 5-Phosphoribosylamine. 5-Phosphoribosylamine + Diphosphate + L-Glutamate <=> L-Glutamine + 5-Phospho-alpha-D-ribose 1-diphosphate + H2O (R01072, EC 2.4.2.14). Catalysed by amidophosphoribosyltransferase: purF (SAME_00053).
2) 5-Phosphoribosylamine => 5'-Phosphoribosylglycinamide. ATP + 5-Phosphoribosylamine + Glycine <=> ADP + Orthophosphate + 5'-Phosphoribosylglycinamide (R04144, EC 6.3.4.13). Catalysed by phosphoribosylamine---glycine ligase: purD (SAME_00059).
3) 5'-Phosphoribosylglycinamide => 5'-Phosphoribosyl-N-formylglycinamide. 10-Formyltetrahydrofolate + 5'-Phosphoribosylglycinamide <=> Tetrahydrofolate + 5'-Phosphoribosyl-N-formylglycinamide (R04325, EC 2.1.2.2). Catalysed by phosphoribosylglycinamide formyltransferase 1: purN (SAME_00055).
4) 5'-Phosphoribosyl-N-formylglycinamide => 2-(Formamido)-N1-(5'-phosphoribosyl)acetamidine. ATP + 5'-Phosphoribosyl-N-formylglycinamide + L-Glutamine + H2O <=> ADP + Orthophosphate + 2-(Formamido)-N1-(5'-phosphoribosyl)acetamidine + L-Glutamate (R04463, EC 6.3.5.3). Catalysed by phosphoribosylformylglycinamidine synthase: purL (SAME_00052).
5) 2-(Formamido)-N1-(5'-phosphoribosyl)acetamidine => Aminoimidazole ribotide. ATP + 2-(Formamido)-N1-(5'-phosphoribosyl)acetamidine <=> ADP + Orthophosphate + Aminoimidazole ribotide (R04208, EC 6.3.3.1). Catalysed by phosphoribosylformylglycinamidine cyclo-ligase: purM (SAME_00054).
6) Aminoimidazole ribotide => 5-Carboxyamino-1-(5-phospho-D-ribosyl)imidazole. ATP + Aminoimidazole ribotide + HCO3- <=> ADP + Orthophosphate + 5-Carboxyamino-1-(5-phospho-D-ribosyl)imidazole (R07404, EC 6.3.4.18). Catalysed by 5-(carboxyamino)imidazole ribonucleotide synthase: purK (SAME_00061).
7) 5-Carboxyamino-1-(5-phospho-D-ribosyl)imidazole <=> 1-(5-Phospho-D-ribosyl)-5-amino-4-imidazolecarboxylate (R07405, EC 5.4.99.18). Catalysed by 5-(carboxyamino)imidazole ribonucleotide mutase: purE (SAME_00060).
8) 1-(5-Phospho-D-ribosyl)-5-amino-4-imidazolecarboxylate <=> 1-(5'-Phosphoribosyl)-5-amino-4-(N-succinocarboxamide)-imidazole. ATP + 1-(5-Phospho-D-ribosyl)-5-amino-4-imidazolecarboxylate + L-Aspartate <=> ADP + Orthophosphate + 1-(5'-Phosphoribosyl)-5-amino-4-(N-succinocarboxamide)-imidazole (R04591, EC 6.3.2.6). Catalysed by phosphoribosylaminoimidazole-succinocarboxamide synthase: purC (SAME_00051).
9) 1-(5'-Phosphoribosyl)-5-amino-4-(N-succinocarboxamide)-imidazole <=> 1-(5'-Phosphoribosyl)-5-amino-4-imidazolecarboxamide. 1-(5'-Phosphoribosyl)-5-amino-4-(N-succinocarboxamide)-imidazole <=> Fumarate + 1-(5'-Phosphoribosyl)-5-amino-4-imidazolecarboxamide (R04559, EC 4.3.2.2). Catalysed by adenylosuccinate lyase: purB (SAME_00064).
10) 1-(5'-Phosphoribosyl)-5-amino-4-imidazolecarboxamide => 1-(5'-Phosphoribosyl)-5-formamido-4-imidazolecarboxamide. 10-Formyltetrahydrofolate + 1-(5'-Phosphoribosyl)-5-amino-4-imidazolecarboxamide <=> Tetrahydrofolate + 1-(5'-Phosphoribosyl)-5-formamido-4-imidazolecarboxamide (R04560, EC 2.1.2.3). Catalysed by phosphoribosylaminoimidazolecarboxamide formyltransferase / IMP cyclohydrolase: purH (SAME_00056).
11) 1-(5'-Phosphoribosyl)-5-formamido-4-imidazolecarboxamide <=> IMP. IMP + H2O <=> 1-(5'-Phosphoribosyl)-5-formamido-4-imidazolecarboxamide (R01127, EC 3.5.4.10). Catalysed by phosphoribosylaminoimidazolecarboxamide formyltransferase / IMP cyclohydrolase: purH.

[Guanine ribonucleotide biosynthesis, IMP => GDP,GTP (module M00050, partly present)]
1) IMP => Xanthosine 5'-phosphate. IMP + NAD+ + H2O <=> Xanthosine 5'-phosphate + NADH + H+ (R01130, EC 1.1.1.205). Catalysed by IMP dehydrogenase: guaB (SAME_02474).
2) Xanthosine 5'-phosphate => GMP. ATP + Xanthosine 5'-phosphate + Ammonia <=> AMP + Diphosphate + GMP (R01230, EC 6.3.5.2). Catalysed by GMP synthase (glutamine-hydrolysing): guaA (SAME_01364). Alternatively: ATP + Xanthosine 5'-phosphate + L-Glutamine + H2O <=> AMP + Diphosphate + GMP + L-Glutamate (R01231, EC 6.3.5.2). Catalysed by GMP synthase (glutamine-hydrolysing): guaA.
3) GMP <=> GDP. ATP + GMP <=> ADP + GDP (R00332, EC 2.7.4.8). Catalysed by guanylate kinase: gmk (SAME_01930).
4) GDP <=> GTP. Reaction R00330. No gene is listed for this step.

[Adenine ribonucleotide biosynthesis, IMP => ADP,ATP (module M00049, partly present)]
1) IMP => N6-(1,2-Dicarboxyethyl)-AMP. GTP + IMP + L-Aspartate <=> GDP + Orthophosphate + N6-(1,2-Dicarboxyethyl)-AMP (R01135, EC 6.3.4.4). Catalysed by adenylosuccinate synthase: purA (SAME_02162).
2) N6-(1,2-Dicarboxyethyl)-AMP => AMP. N6-(1,2-Dicarboxyethyl)-AMP <=> Fumarate + AMP (R01083, EC 4.3.2.2). Catalysed by adenylosuccinate lyase: purB.
3) AMP <=> ADP. ATP + AMP <=> 2 ADP (R00127, EC 2.7.4.3). Catalysed by adenylate kinase: adk (SAME_02297).
4) ADP <=> ATP. Reaction R00331. No gene is listed for this step.

[Guanine ribonucleotide degradation, GMP => Urate (module M00959, partly present)]
1) GMP => Guanosine. GMP + H2O <=> Guanosine + Orthophosphate (R01227, EC 3.1.3.5). Catalysed by 5'-nucleotidase: yhcR (SAME_02001).
2) Guanosine <=> Guanine. Guanosine + Orthophosphate <=> Guanine + alpha-D-Ribose 1-phosphate (R02147, EC 2.4.2.1). Catalysed by purine-nucleoside phosphorylase: punA (SAME_01123); purine-nucleoside phosphorylase: deoD (SAME_01124).
3) Guanine => Xanthine. Reaction R01676. No gene is listed for this step.
4) Xanthine => Urate. Reaction R02103 or R02107. No gene is listed for this step.

[Further reactions]
IMP => Inosine. IMP + H2O <=> Inosine + Orthophosphate (R01126, EC 3.1.3.5). Catalysed by 5'-nucleotidase: yhcR.
AMP => Adenosine. AMP + H2O <=> Adenosine + Orthophosphate (R00183, EC 3.1.3.5). Catalysed by 5'-nucleotidase: yhcR.
Inosine <=> Hypoxanthine. Inosine + Orthophosphate <=> Hypoxanthine + alpha-D-Ribose 1-phosphate (R01863, EC 2.4.2.1). Catalysed by purine-nucleoside phosphorylase: punA; purine-nucleoside phosphorylase: deoD.
D-Ribose 5-phosphate => 5-Phospho-alpha-D-ribose 1-diphosphate. ATP + D-Ribose 5-phosphate <=> AMP + 5-Phospho-alpha-D-ribose 1-diphosphate (R01049, EC 2.7.6.1). Catalysed by ribose-phosphate pyrophosphokinase: prs (SAME_00045), prs2 (SAME_01135).
1-(5'-Phosphoribosyl)-5-amino-4-imidazolecarboxamide <=> 5-Amino-4-imidazolecarboxyamide. 1-(5'-Phosphoribosyl)-5-amino-4-imidazolecarboxamide + Diphosphate <=> 5-Amino-4-imidazolecarboxyamide + 5-Phospho-alpha-D-ribose 1-diphosphate (R04378, EC 2.4.2.7). Catalysed by adenine phosphoribosyltransferase: apt (SAME_00973).
Hypoxanthine => IMP. IMP + Diphosphate <=> Hypoxanthine + 5-Phospho-alpha-D-ribose 1-diphosphate (R01132, EC 2.4.2.8). Catalysed by hypoxanthine phosphoribosyltransferase: hpt (SAME_00017).
Adenine <=> Deoxyadenosine. Deoxyadenosine + Orthophosphate <=> Adenine + 2-Deoxy-D-ribose 1-phosphate (R02557, EC 2.4.2.1). Catalysed by purine-nucleoside phosphorylase: punA; purine-nucleoside phosphorylase: deoD.
dAMP <=> dADP. ATP + dAMP <=> ADP + dADP (R01547, EC 2.7.4.3). Catalysed by adenylate kinase: adk.
dAMP <=> Deoxyadenosine. dAMP + H2O <=> Deoxyadenosine + Orthophosphate (R02088, EC 3.1.3.5). Catalysed by 5'-nucleotidase: yhcR.
Deoxyinosine <=> Hypoxanthine. Deoxyinosine + Orthophosphate <=> Hypoxanthine + 2-Deoxy-D-ribose 1-phosphate (R02748, EC 2.4.2.1). Catalysed by purine-nucleoside phosphorylase: punA; purine-nucleoside phosphorylase: deoD.
AMP <=> Adenine. AMP + Diphosphate <=> Adenine + 5-Phospho-alpha-D-ribose 1-diphosphate (R00190, EC 2.4.2.7). Catalysed by adenine phosphoribosyltransferase: apt.
Adenosine <=> Adenine. Adenosine + Orthophosphate <=> Adenine + alpha-D-Ribose 1-phosphate (R01561, EC 2.4.2.1). Catalysed by purine-nucleoside phosphorylase: punA; purine-nucleoside phosphorylase: deoD.
Xanthine => Xanthosine 5'-phosphate. Xanthosine 5'-phosphate + Diphosphate <=> Xanthine + 5-Phospho-alpha-D-ribose 1-diphosphate (R02142, EC 2.4.2.22, 2.4.2.8). Catalysed by hypoxanthine phosphoribosyltransferase: hpt; xanthine phosphoribosyltransferase: xpt (SAME_01291).
Xanthosine 5'-phosphate => Xanthosine. Xanthosine 5'-phosphate + H2O <=> Xanthosine + Orthophosphate (R02719, EC 3.1.3.5). Catalysed by 5'-nucleotidase: yhcR.
Xanthosine <=> Xanthine. Xanthosine + Orthophosphate <=> Xanthine + alpha-D-Ribose 1-phosphate (R02297, EC 2.4.2.1). Catalysed by purine-nucleoside phosphorylase: punA; purine-nucleoside phosphorylase: deoD.
Carbamoyl phosphate => HCO3- + Ammonia. ATP + Ammonia + HCO3- <=> ADP + Carbamoyl phosphate + H2O (R00150, EC 2.7.2.2). Catalysed by carbamate kinase: arcC1 (SAME_00448).
ADP => dADP. dADP + Thioredoxin disulfide + H2O <=> Thioredoxin + ADP (R02017, EC 1.17.4.1). Catalysed by ribonucleoside-diphosphate reductase alpha chain: nrdE2 (SAME_00795); ribonucleoside-diphosphate reductase beta chain: nrdF (SAME_00794).
ATP => dATP. ATP + Formate <=> dATP + CO2 + H2O (R11634, EC 1.1.98.6). Catalysed by ribonucleoside-triphosphate reductase (formate): nrdD_2 (SAME_02268).
GMP => IMP. IMP + Ammonia + NADP+ <=> GMP + NADPH + H+ (R01134, EC 1.7.1.7). Catalysed by GMP reductase: guaC (SAME_01292).
Guanine => GMP. GMP + Diphosphate <=> Guanine + 5-Phospho-alpha-D-ribose 1-diphosphate (R01229, EC 2.4.2.22, 2.4.2.8). Catalysed by hypoxanthine phosphoribosyltransferase: hpt; xanthine phosphoribosyltransferase: xpt.
GDP => dGDP. dGDP + Thioredoxin disulfide + H2O <=> GDP + Thioredoxin (R02019, EC 1.17.4.1). Catalysed by ribonucleoside-diphosphate reductase alpha chain: nrdE2; ribonucleoside-diphosphate reductase beta chain: nrdF.
dGTP => dGMP. dGTP + H2O <=> dGMP + Diphosphate (R01855, EC 3.6.1.-). Catalysed by XTP/dITP diphosphohydrolase: rdgB (SAME_02029).
dGMP <=> Deoxyguanosine. dGMP + H2O <=> Deoxyguanosine + Orthophosphate (R01968, EC 3.1.3.5). Catalysed by 5'-nucleotidase: yhcR.
dGMP <=> dGDP. ATP + dGMP <=> ADP + dGDP (R02090, EC 2.7.4.8). Catalysed by guanylate kinase: gmk.
N6-Succino-2-amino-2'-deoxyadenylate => dZMP. N6-Succino-2-amino-2'-deoxyadenylate <=> dZMP + Fumarate (R12851, EC 4.3.2.2). Catalysed by adenylosuccinate lyase: purB.
dZMP => dZDP. dZMP + ATP <=> dZDP + ADP (R12852, EC 2.7.4.8). Catalysed by guanylate kinase: gmk.
Deoxyguanosine <=> Guanine. Deoxyguanosine + Orthophosphate <=> Guanine + 2-Deoxy-D-ribose 1-phosphate (R01969, EC 2.4.2.1). Catalysed by purine-nucleoside phosphorylase: punA; purine-nucleoside phosphorylase: deoD.
GTP => Guanosine 3'-diphosphate 5'-triphosphate. ATP + GTP <=> AMP + Guanosine 3'-diphosphate 5'-triphosphate (R00429, EC 2.7.6.5). Catalysed by GTP diphosphokinase / guanosine-3',5'-bis(diphosphate) 3'-diphosphatase: relA (SAME_00126); GTP pyrophosphokinase: yjbM (SAME_01137).
Guanosine 3',5'-bis(diphosphate) <=> GDP. Guanosine 3',5'-bis(diphosphate) + H2O <=> GDP + Diphosphate (R00336, EC 3.1.7.2). Catalysed by GTP diphosphokinase / guanosine-3',5'-bis(diphosphate) 3'-diphosphatase: relA.
GTP => dGTP. GTP + Formate <=> dGTP + CO2 + H2O (R11633, EC 1.1.98.6). Catalysed by ribonucleoside-triphosphate reductase (formate): nrdD_2.
ITP => IMP. ITP + H2O <=> IMP + Diphosphate (R00720, EC 3.6.1.66). Catalysed by XTP/dITP diphosphohydrolase: rdgB.
ADP-ribose => D-Ribose 5-phosphate. ADP-ribose + H2O <=> AMP + D-Ribose 5-phosphate (R01054, EC 3.6.1.13, 3.6.1.-). Catalysed by ADP-ribose diphosphatase: nudF (SAME_01859).
alpha-D-Ribose 1-phosphate <=> D-Ribose 5-phosphate (R01057, EC 5.4.2.2, 5.4.2.7). Catalysed by phosphoglucomutase: pgcA (SAME_01204); phosphopentomutase: deoB_1 (SAME_00138), deoB_2 (SAME_01121).
XTP => Xanthosine 5'-phosphate. XTP + H2O <=> Xanthosine 5'-phosphate + Diphosphate (R02720, EC 3.6.1.66). Catalysed by XTP/dITP diphosphohydrolase: rdgB.
dITP => 2'-Deoxyinosine 5'-phosphate. dITP + H2O <=> 2'-Deoxyinosine 5'-phosphate + Diphosphate (R03531, EC 3.6.1.66). Catalysed by XTP/dITP diphosphohydrolase: rdgB.
2',3'-Cyclic AMP => 3'-AMP. 2',3'-Cyclic AMP + H2O <=> 3'-AMP (R03537, EC 3.1.4.16). Catalysed by 2',3'-cyclic-nucleotide 2'-phosphodiesterase / 3'-nucleotidase: yfkN (SAME_00125).
3'-AMP => Adenosine. 3'-AMP + H2O <=> Adenosine + Orthophosphate (R01562, EC 3.1.3.6). Catalysed by 2',3'-cyclic-nucleotide 2'-phosphodiesterase / 3'-nucleotidase: yfkN.
2',3'-Cyclic GMP => Guanosine 3'-phosphate. 2',3'-Cyclic GMP + H2O <=> Guanosine 3'-phosphate (R05135, EC 3.1.4.16). Catalysed by 2',3'-cyclic-nucleotide 2'-phosphodiesterase / 3'-nucleotidase: yfkN.
Guanosine 3'-phosphate => Guanosine. Guanosine 3'-phosphate + H2O <=> Guanosine + Orthophosphate (R02148, EC 3.1.3.6). Catalysed by 2',3'-cyclic-nucleotide 2'-phosphodiesterase / 3'-nucleotidase: yfkN.

[Compounds on the reference map, across all species]
ATP; ADP; CO2; Ammonia; AMP; GDP; Glycine; DNA; GTP; RNA; Glyoxylate; 3'-Phosphoadenylyl sulfate; Adenosine 3',5'-bisphosphate; Sulfate; L-Glutamine; ITP; Urea; IDP; D-Ribose 5-phosphate; 5-Phospho-alpha-D-ribose 1-diphosphate; IMP; dATP; GMP; Adenine; Carbamoyl phosphate; dADP; Oxalate; Adenosine; Adenylyl sulfate; Guanine; Hypoxanthine; dGTP; HCO3-; Inosine; ADP-ribose; Deoxyguanosine; dAMP; dGDP; dGMP; Urate; Xanthine; Guanosine; Allantoate; Deoxyadenosine; 3',5'-Cyclic AMP; (S)-Ureidoglycolate; alpha-D-Ribose 1-phosphate; Xanthosine 5'-phosphate; XTP; Oxalureate; 3',5'-Cyclic GMP; Guanosine 3',5'-bis(diphosphate); P1,P4-Bis(5'-adenosyl)tetraphosphate; P1,P4-Bis(5'-guanosyl) tetraphosphate; dIDP; dITP; 3'-AMP; Oxamate; Xanthosine; (S)-Ureidoglycine; (R)(-)-Allantoin; (S)-Allantoin; 2',3'-Cyclic AMP; N-Formiminoglycine; 5-Phosphoribosylamine; Aminoimidazole ribotide; Adenosine tetraphosphate; Inosine 5'-tetraphosphate; N6-(1,2-Dicarboxyethyl)-AMP; 5'-Phosphoribosylglycinamide; 5-Amino-4-imidazolecarboxyamide; 5'-Phosphoribosyl-N-formylglycinamide; P1,P4-Bis(5'-xanthosyl) tetraphosphate; Guanosine 3'-diphosphate 5'-triphosphate; 2-(Formamido)-N1-(5'-phosphoribosyl)acetamidine; 1-(5'-Phosphoribosyl)-5-amino-4-imidazolecarboxamide; 1-(5'-Phosphoribosyl)-5-formamido-4-imidazolecarboxamide; 1-(5-Phospho-D-ribosyl)-5-amino-4-imidazolecarboxylate; 1-(5'-Phosphoribosyl)-5-amino-4-(N-succinocarboxamide)-imidazole; 5-Aminoimidazole; Deoxyinosine; Urate-3-ribonucleoside; 5-Ureido-4-imidazole carboxylate; 5-Amino-4-imidazole carboxylate; Acetyl adenylate; Guanosine 3'-phosphate; 2',3'-Cyclic GMP; Imidazolone; 2'-Deoxyinosine 5'-phosphate; P1,P3-Bis(5'-adenosyl) triphosphate; 5'-Benzoylphosphoadenosine; 5'-Butyrylphosphoinosine; 5-Hydroxyisourate; 5-Hydroxy-2-oxo-4-ureido-2,5-dihydro-1H-imidazole-5-carboxylate; 5-Carboxyamino-1-(5-phospho-D-ribosyl)imidazole; N6-Succino-2-amino-2'-deoxyadenylate; dZMP; dZDP; dZTP; 8-Hydroxyadenine; 2,8-Dihydroxyadenine

[Modules complete in this genome]
De novo purine biosynthesis, PRPP + glutamine => IMP (M00048)
PRPP biosynthesis, ribose-5P => PRPP (M00005)

[Related pathways]
Pentose phosphate pathway; Arginine biosynthesis; Alanine, aspartate and glutamate metabolism; Glycine, serine and threonine metabolism; Histidine metabolism; Glyoxylate and dicarboxylate metabolism; Thiamine metabolism; Riboflavin metabolism; Folate biosynthesis
